One subsystem of EMBL GEMs Mycobacterium bacteremicum DSM 45578, a genome-scale metabolic model of Mycobacterium bacteremicum DSM 45578: 20 reactions and 13 genes.
The model file names no subsystems; reactions are grouped by the subsystem or pathway that their identifiers have in BiGG, VMH, KEGG or MetaCyc, so a group may be only a fragment of its pathway.

reaction | equation | compartment | EC | gene rule | PMID
Homoserine O trans acetylase | Acetyl-CoA + L-Homoserine ⇌ CoA + O Acetyl L homoserine | cytosol | 2.3.1.31 | WP_083059241.1 or WP_083059581.1 | -
O acetylhomoserine  thiol  lyase | Hydrogen sulfide + O Acetyl L homoserine → Acetate + H+ + L-Homocysteine | cytosol | 2.5.1.49 | - | -
Adenosylhomocysteinase | S-Adenosyl-L-homocysteine + H2O ⇌ Adenosine + L-Homocysteine | cytosol | 3.3.1.1 | WP_083057385.1 | -
Cystathionine beta synthase | L-Homocysteine + L-Serine → L-Cystathionine + H2O | cytosol | 4.2.1.22 | WP_083061377.1 | -
Cystathionine g lyase | L-Cystathionine + H2O → 2-Oxobutanoate + L-Cysteine + Ammonium | cytosol | 4.4.1.1 | WP_083056696.1 | -
O-succinylhomoserine lyase (L-cysteine) | L-Cysteine + O-Succinyl-L-homoserine → L-Cystathionine + H+ + Succinate | cytosol | 2.5.1.48 | WP_083056696.1 or (WP_083060093.1 and WP_083062277.1) | -
Cystathionine b-lyase | L-Cystathionine + H2O → L-Homocysteine + Ammonium + Pyruvate | cytosol | 4.4.1.8 | WP_083056696.1 or WP_083058864.1 | -
Homocysteine S-methyltransferase | S-Adenosyl-L-methionine + L-Homocysteine → S-Adenosyl-L-homocysteine + H+ + L-Methionine | cytosol | 2.1.1.10 | WP_083061876.1 | -
Cytosine 5 methyltransferase | S-Adenosyl-L-methionine + Cytosine ⇌ S-Adenosyl-L-homocysteine + H+ + 5-Methylcytosine | cytosol | 2.1.1.37 | - | -
Methionine adenosyltransferase | ATP + H2O + L-Methionine → S-Adenosyl-L-methionine + Phosphate + Diphosphate | cytosol | 2.5.1.6 | WP_083060230.1 | -
Methionine g lyase | H2O + L-Methionine → 2-Oxobutanoate + Ammonium + Methanethiol | cytosol | 4.4.1.11 | WP_083056696.1 | -
Methionine oxidation (spontaneous) | Hydrogen peroxide + L-Methionine → H2O + L-Methionine Sulfoxide | cytosol | - | none (spontaneous) | -
L-methionine-S-oxide reductase | L-Methionine Sulfoxide + Reduced thioredoxin → H2O + L-Methionine + Oxidized thioredoxin | cytosol | 1.8.4.14 | WP_083061782.1 | -
Methionine oxidation 2 (spontaneous) | Hydrogen peroxide + L-Methionine → H2O + L-methionine-R-sulfoxide | cytosol | - | none (spontaneous) | -
L-methionine-R-sulfoxide reductase | L-methionine-R-sulfoxide + Reduced thioredoxin → H2O + L-Methionine + Oxidized thioredoxin | cytosol | 1.8.4.14 | WP_083059833.1 | -
Methionine synthase | 5-Methyltetrahydrofolate + L-Homocysteine → H+ + L-Methionine + 5,6,7,8-Tetrahydrofolate | cytosol | 2.1.1.13 | WP_083054732.1 | -
METS | 5-Methyltetrahydrofolate + L-Homocysteine → L-Methionine + 5,6,7,8-Tetrahydrofolate | cytosol | 2.1.1.13 | WP_083054732.1 | -
Homoserine O-succinyltransferase | L-Homoserine + Succinyl-CoA → CoA + O-Succinyl-L-homoserine | cytosol | 2.3.1.46 | - | -
O-succinylhomoserine lyase (H2S) | Hydrogen sulfide + O-Succinyl-L-homoserine → H+ + L-Homocysteine + Succinate | cytosol | 2.5.1.48 | WP_083056696.1 | -
O succinylhomoserine lyase  elimination   reversible | H2O + O-Succinyl-L-homoserine → 2-Oxobutanoate + H+ + Ammonium + Succinate | cytosol | 4.2.99.9 | WP_083056696.1 or (WP_083060093.1 and WP_083062277.1) | -

Genes: WP_083057385.1, WP_083056696.1, WP_083058864.1, WP_083061377.1, WP_083061876.1, WP_083059241.1, WP_083059581.1, WP_083060230.1, WP_083054732.1, WP_083061782.1, WP_083059833.1, WP_083060093.1, WP_083062277.1

Subsystem: Methionine Metabolism